L-serine biosynthesis in Actinokineospora terrae

Class: Amino-acid biosynthesis. Proteins placed by automatic annotation (unreviewed entries).

Sub-pathway: L-serine from 3-phospho-D-glycerate
Step 1 of 3: phosphoglycerate dehydrogenase (EC 1.1.1.95); 2-oxoglutarate reductase (EC 1.1.1.399). Genes: SAMN04487818_104244 (A0A1H9QG86)
  (2R)-3-phosphoglycerate + NAD(+) = 3-phosphooxypyruvate + NADH + H(+) [RHEA:12641]
  (R)-2-hydroxyglutarate + NAD(+) = 2-oxoglutarate + NADH + H(+) [RHEA:49612]
Step 2 of 3: phosphoserine transaminase (EC 2.6.1.52). Genes: serC (SAMN04487818_107240, A0A1H9UI10)
  O-phospho-L-serine + 2-oxoglutarate = 3-phosphooxypyruvate + L-glutamate [RHEA:14329]
  4-(phosphooxy)-L-threonine + 2-oxoglutarate = (R)-3-hydroxy-2-oxo-4-phosphooxybutanoate + L-glutamate [RHEA:16573]
Step 3 of 3: phosphoserine phosphatase (EC 3.1.3.3). Genes: SAMN04487818_111232 (A0A1H9WUQ4)
  O-phospho-L-serine + H2O = L-serine + phosphate [RHEA:21208]
  O-phospho-D-serine + H2O = D-serine + phosphate [RHEA:24873]
